# Glutathione metabolism - Papilio polytes (common Mormon)
KEGG pathway ppot00480
Organism: Papilio polytes (common Mormon) (Eukaryotes > Animals > Insects > Lepidoptera)
Projected from a reference pathway through KEGG orthologs, so not all of it need apply to this organism.
Class: Metabolism > Metabolism of other amino acids

Glutathione biosynthesis, glutamate => glutathione (module M00118, complete in this genome):
1. L-Glutamate => gamma-L-Glutamyl-L-cysteine. ATP + L-Glutamate + L-Cysteine <=> ADP + Orthophosphate + gamma-L-Glutamyl-L-cysteine (R00894, EC 6.3.2.2). Catalysed by glutamate---cysteine ligase catalytic subunit: Gclc (106111158); glutamate---cysteine ligase regulatory subunit: Gclm (106111942).
2. gamma-L-Glutamyl-L-cysteine => Glutathione. ATP + gamma-L-Glutamyl-L-cysteine + Glycine <=> ADP + Orthophosphate + Glutathione (R00497, EC 6.3.2.3). Catalysed by glutathione synthase: 106102890.

Further reactions:
* gamma-L-Glutamyl-L-cysteine => L-Cysteine + 5-Oxoproline. gamma-L-Glutamyl-L-cysteine <=> 5-Oxoproline + L-Cysteine (R02743, EC 4.3.2.9). Catalysed by gamma-glutamylcyclotransferase: 106100348, 106100573, 106100574.
* 5-Oxoproline => L-Glutamate. ATP + 5-Oxoproline + 2 H2O <=> ADP + Orthophosphate + L-Glutamate (R00251, EC 3.5.2.9). Catalysed by 5-oxoprolinase (ATP-hydrolysing): 106108205.
* Glutathione => Cys-Gly + L-Glutamate. Glutathione + H2O <=> Cys-Gly + L-Glutamate (R00494, EC 3.4.19.13). Catalysed by gamma-glutamyltranspeptidase / glutathione hydrolase / leukotriene-C4 hydrolase: 106107590, 106108586.
* Cys-Gly => Glycine + L-Cysteine. Cys-Gly + H2O <=> L-Cysteine + Glycine (R00899, EC 3.4.11.1, 3.4.11.2). Catalysed by leucyl aminopeptidase: Dip-B (106105973); aminopeptidase N: 106105866, Apn3 (106106046), superdeath (106106048), 106106053, Apn1 (106106054), 106106064, Apn2 (106106073), 106106075.
* Glutathione + L-Amino acid => (5-L-Glutamyl)-L-amino acid + Cys-Gly. Glutathione + L-Amino acid <=> Cys-Gly + (5-L-Glutamyl)-L-amino acid (R01262, EC 2.3.2.2). Catalysed by gamma-glutamyltranspeptidase / glutathione hydrolase / leukotriene-C4 hydrolase: 106107590, 106108586.
* (5-L-Glutamyl)-L-amino acid <=> 5-Oxoproline + L-Amino acid (R03749, EC 4.3.2.9). Catalysed by gamma-glutamylcyclotransferase: 106100348, 106100573, 106100574.
* Glutathione => Glutathione disulfide. Insulin + 2 Glutathione <=> Reduced insulin + Glutathione disulfide (R02824, EC 1.8.4.2). Catalysed by protein-disulfide reductase (glutathione): 106110329.
* Glutathione => Glutathione disulfide. Lipid hydroperoxide + 2 Glutathione <=> Lipid + Glutathione disulfide + 2 H2O (R03167, EC 1.11.1.12). Catalysed by phospholipid-hydroperoxide glutathione peroxidase: Gtpx (106100013).
* RX + Glutathione => R-S-Glutathione. RX + Glutathione <=> Halide + R-S-Glutathione (R03522, EC 2.5.1.18). Catalysed by glutathione S-transferase: 106102255, 106102331, 106102332, 106102333, 106102334, gfzf (106102768), 106104048, 106104049, 106104050, GSTe6 (106104851), 106106205, 106106206, GSTd1 (106106266), 106106286, 106106298, 106106299, 106106337, GSTo3 (106107676), 106108076, 106108077, GSTt1 (106108471), 106109473, 106110703; prostaglandin-H2 D-isomerase / glutathione transferase: 106106285, 106110783, 106110879, 106110880, 106110881.
* R-S-Glutathione => R-S-Cysteinylglycine + L-Glutamate. R-S-Glutathione + H2O <=> R-S-Cysteinylglycine + L-Glutamate (R03916, EC 2.3.2.2). Catalysed by gamma-glutamyltranspeptidase / glutathione hydrolase / leukotriene-C4 hydrolase: 106107590, 106108586.
* R-S-Cysteinylglycine => S-Substituted L-cysteine + Glycine. R-S-Cysteinylglycine + H2O <=> S-Substituted L-cysteine + Glycine (R04951, EC 3.4.11.1, 3.4.11.2). Catalysed by leucyl aminopeptidase: Dip-B; aminopeptidase N: 106105866, Apn3, superdeath, 106106053, Apn1, 106106064, Apn2, 106106075.
* Glutathione => Glutathione disulfide. Protein dithiol + Glutathione disulfide <=> Protein disulfide + 2 Glutathione (R03915, EC 1.8.4.2). Catalysed by protein-disulfide reductase (glutathione): 106110329.
* Glutathione <=> Cys-Gly + 5-Oxoproline (R11861, EC 4.3.2.7). Catalysed by glutathione-specific gamma-glutamylcyclotransferase: 106104131, 106110368.
* Glutathione => Glutathione disulfide. 2 Glutathione + ROOH <=> Glutathione disulfide + H2O + ROH (R12578, EC 1.11.1.27). Catalysed by peroxiredoxin 6: Prx6a (106109009).
* Spermidine => Spermine. S-Adenosylmethioninamine + Spermidine <=> 5'-Methylthioadenosine + Spermine (R02869, EC 2.5.1.22). Catalysed by spermine synthase: Sms (106102126).
* Tryparedoxin => Tryparedoxin disulfide. 2'-Deoxyribonucleoside diphosphate + Tryparedoxin disulfide + H2O <=> Ribonucleoside diphosphate + Tryparedoxin (R08363, EC 1.17.4.1). Catalysed by ribonucleoside-diphosphate reductase subunit M1: RnrL (106106665); ribonucleoside-diphosphate reductase subunit M2: RnrS (106111961).
* Trypanothione => Trypanothione disulfide. 2'-Deoxyribonucleoside diphosphate + Trypanothione disulfide + H2O <=> Ribonucleoside diphosphate + Trypanothione (R08364, EC 1.17.4.1). Catalysed by ribonucleoside-diphosphate reductase subunit M1: RnrL; ribonucleoside-diphosphate reductase subunit M2: RnrS.
* NADP+ => NADPH. Isocitrate + NADP+ <=> 2-Oxoglutarate + CO2 + NADPH + H+ (R00267, EC 1.1.1.42). Catalysed by isocitrate dehydrogenase: Idh (106109380), 106111131.
* NADP+ => NADPH. 6-Phospho-D-gluconate + NADP+ <=> D-Ribulose 5-phosphate + CO2 + NADPH + H+ (R01528, EC 1.1.1.44). Catalysed by 6-phosphogluconate dehydrogenase: Pgd (106110253).
* NADP+ => NADPH. beta-D-Glucose 6-phosphate + NADP+ <=> D-Glucono-1,5-lactone 6-phosphate + NADPH + H+ (R02736, EC 1.1.1.363, 1.1.1.49). Catalysed by glucose-6-phosphate 1-dehydrogenase: Zw (106099712).
* L-Ornithine => Putrescine. L-Ornithine <=> Putrescine + CO2 (R00670, EC 4.1.1.17). Catalysed by ornithine decarboxylase: 106102875, 106104966.
* Putrescine => Spermidine. S-Adenosylmethioninamine + Putrescine <=> 5'-Methylthioadenosine + Spermidine (R01920, EC 2.5.1.16). Catalysed by spermidine synthase: SpdS (106106483).
* Cadaverine => Aminopropylcadaverine. S-Adenosylmethioninamine + Cadaverine <=> 5'-Methylthioadenosine + Aminopropylcadaverine (R08359, EC 2.5.1.16). Catalysed by spermidine synthase: SpdS.

Modules complete in this genome:
* Glutathione biosynthesis, glutamate => glutathione (M00118)
